Nucleotide metabolism > purines > extracellular ATP > adenosine proton symporter (ENT3)
Aegilops tauschii, MapMan bin assignment (PLAZA 5.0)

Identifier: 6.1.6.3
Parent bin: Nucleotide metabolism > purines > extracellular ATP

Genes assigned to this bin (2):
- AET2Gv20437700
- AET2Gv20438900
